# Glycosylphosphatidylinositol (GPI)-anchor biosynthesis - Pygoscelis adeliae (Adelie penguin)
KEGG pathway padl00563
Organism: Pygoscelis adeliae (Adelie penguin) (Eukaryotes > Animals > Birds > other Neoaves)
Derived from the reference map by orthology, which does not show that the pathway is active here.
Only part of this genome's gene assignments is listed here.
Class: Metabolism > Glycan biosynthesis and metabolism

Cell surface proteins can be attached to the cell membrane via the glycolipid structure called glycosylphosphatidylinositol (GPI) anchor. Hundreds of GPI-anchored proteins have been identified in many eukaryotes ranging from protozoa and fungi to mammals. All protein-linked GPI anchors share a common core structure, characterized by the substructure Man (a1-4) GlcN (a1-6) myo-inositol-1P-lipid. Biosynthesis of GPI anchors proceeds in three stages: (i) preassembly of a GPI precursor in the ER membrane, (ii) attachment of the GPI to the C-terminus of a newly synthesized protein in the lumen of the ER, and (iii) lipid remodeling and/or carbohydrate side-chain modifications in the ER and the Golgi. Defects of GPI anchor biosynthesis gene result in a genetic disorder, paroxysmal nocturnal hemoglobinuria.

GPI-anchor biosynthesis, core oligosaccharide (module M00065, complete in this genome):
1) 1-Phosphatidyl-D-myo-inositol => (GlcNAc)1 (Ino-P)1. UDP-N-acetyl-D-glucosamine + 1-Phosphatidyl-D-myo-inositol <=> UDP + G00143 (R05916, EC 2.4.1.198). Catalysed by phosphatidylinositol N-acetylglucosaminyltransferase subunit A: PIGA (103918225); phosphatidylinositol N-acetylglucosaminyltransferase subunit H: PIGH (103914363); phosphatidylinositol N-acetylglucosaminyltransferase subunit C: PIGC (103914007); phosphatidylinositol N-acetylglucosaminyltransferase subunit Q: PIGQ (103919740); phosphatidylinositol N-acetylglucosaminyltransferase subunit P: PIGP (103920279); dolichol phosphate-mannose biosynthesis regulatory protein: DPM2 (103913045); phosphatidylinositol N-acetylglucosaminyltransferase subunit Y: PIGY (103921754).
2) (GlcNAc)1 (Ino-P)1 => (GlcN)1 (Ino-P)1. G00143 + H2O <=> G00144 + Acetate (R05917, EC 3.5.1.89). Catalysed by N-acetylglucosaminylphosphatidylinositol deacetylase: PIGL (103920812).
3) (GlcN)1 (Ino-P)1 => (GlcN)1 (Ino(acyl)-P)1. G00144 + Palmitoyl-CoA <=> G00145 + CoA (R05918, EC 2.3.-.-). Catalysed by glucosaminylphosphatidylinositol acyltransferase: PIGW (103917001).
4) (GlcN)1 (Ino(acyl)-P)1 => (GlcN)1 (Ino(acyl)-P)1 (Man)1. Dolichyl phosphate D-mannose + G00145 <=> Dolichyl phosphate + G00146 (R05919, EC 2.4.1.-). Catalysed by GPI mannosyltransferase 1 subunit M: PIGM (103921268); GPI mannosyltransferase 1 subunit X: PIGX (103915958).
5) (GlcN)1 (Ino(acyl)-P)1 (Man)1 <=> (GlcN)1 (Ino(acyl)-P)1 (Man)2. G00146 + Dolichyl phosphate D-mannose <=> G13128 + Dolichyl phosphate (R12350, EC 2.4.1.-). Catalysed by GPI mannosyltransferase 2: PIGV (103925866).
6) (GlcN)1 (Ino(acyl)-P)1 (Man)2 <=> (GlcN)1 (Ino(acyl)-P)1 (Man)2 (EtN)1 (P)1. G13128 + Phosphatidylethanolamine <=> G00148 + 1,2-Diacyl-sn-glycerol (R12351, EC 2.7.-.-). Catalysed by GPI ethanolamine phosphate transferase 1: PIGN (103919221).
7) (GlcN)1 (Ino(acyl)-P)1 (Man)2 (EtN)1 (P)1 => (GlcN)1 (Ino(acyl)-P)1 (Man)3 (EtN)1 (P)1. Dolichyl phosphate D-mannose + G00148 <=> Dolichyl phosphate + G00149 (R05922, EC 2.4.1.-). Catalysed by GPI mannosyltransferase 3: PIGB (103916433).
8) (GlcN)1 (Ino(acyl)-P)1 (Man)3 (EtN)1 (P)1 => (GlcN)1 (Ino(acyl)-P)1 (Man)3 (EtN)2 (P)2. Phosphatidylethanolamine + G00149 <=> 1,2-Diacyl-sn-glycerol + G13044 (R08107, EC 2.7.-.-). Catalysed by GPI ethanolamine phosphate transferase 2/3 subunit F: PIGF (103914302); GPI ethanolamine phosphate transferase 3 subunit O: 103922313.
9) (GlcN)1 (Ino(acyl)-P)1 (Man)3 (EtN)2 (P)2 => (GlcN)1 (Ino(acyl)-P)1 (Man)3 (EtN)3 (P)3. Phosphatidylethanolamine + G13044 <=> 1,2-Diacyl-sn-glycerol + G13152 (R12702, EC 2.7.-.-). Catalysed by GPI ethanolamine phosphate transferase 2/3 subunit F: PIGF; ethanolamine phosphate transferase 2 subunit G: PIGG (103923233).

GPI-anchor remodeling (module M00983, partly present):
1) C22970 => C22971. C22970 + H2O <=> C22971 + Hexadecanoic acid (R13398, EC 3.-.-.-). Catalysed by GPI inositol-deacylase: PGAP1 (103924304).
2) C22971 => C22963. C22971 + H2O <=> C22963 + Ethanolamine phosphate (R13399, EC 3.1.-.-). Catalysed by ethanolamine phosphate phosphodiesterase: MPPE1 (103912282).
3) C22963 => C22964. Reaction R13394.
4) C22964 => C22965. C22964 + Stearoyl-CoA <=> C22965 + CoA (R13396, EC 2.3.1.-). Catalysed by post-GPI attachment to proteins factor 2: PGAP2 (103925623).

Further reactions:
- (GlcN)1 (Ino-P)1 => 6-(alpha-D-glucosaminyl)-1D-myo-inositol. G00144 + H2O <=> 6-(alpha-D-glucosaminyl)-1D-myo-inositol + Phosphatidate (R06623, EC 3.1.4.50). Catalysed by glycosylphosphatidylinositol phospholipase D: GPLD1 (103919061).
- Dolichyl phosphate D-mannose + (GlcN)1 (Ino(acyl)-P)1 (Man)3 (EtN)1 (P)1 => (GlcN)1 (Ino(acyl)-P)1 (Man)4 (EtN)1 (P)1. Dolichyl phosphate D-mannose + G00149 <=> Dolichyl phosphate + G00140 (R07129, EC 2.4.1.-). Catalysed by GPI mannosyltransferase 4: PIGZ (103913850).
- (GlcN)1 (Ino(acyl)-P)1 (Man)4 (EtN)1 (P)1 + Phosphatidylethanolamine => (GlcN)1 (Ino(acyl)-P)1 (Man)4 (EtN)2 (P)2. Phosphatidylethanolamine + G00140 <=> 1,2-Diacyl-sn-glycerol + G00141 (R05923, EC 2.7.-.-). Catalysed by GPI ethanolamine phosphate transferase 2/3 subunit F: PIGF; GPI ethanolamine phosphate transferase 3 subunit O: 103922313.
- (GlcN)1 (Ino(acyl)-P)1 (Man)4 (EtN)2 (P)2 + Phosphatidylethanolamine => (GlcN)1 (Ino(acyl)-P)1 (Man)4 (EtN)3 (P)3. Phosphatidylethanolamine + G00141 <=> 1,2-Diacyl-sn-glycerol + G00151 (R05924, EC 2.7.-.-). Catalysed by GPI ethanolamine phosphate transferase 2/3 subunit F: PIGF; ethanolamine phosphate transferase 2 subunit G: PIGG.
- C22972 => Hexadecanoic acid + C22966. C22972 + H2O <=> C22966 + Hexadecanoic acid (R12687, EC 3.-.-.-). Catalysed by GPI inositol-deacylase: PGAP1.
- (GlcN)1 (Man)3 (EtN)2 (P)2 (protein)1 (Ino-P)1 => (GalNAc)1 (GlcN)1 (Man)3 (EtN)2 (P)2 (protein)1 (Ino-P)1. UDP-N-acetyl-D-galactosamine + G13046 <=> UDP + G13350 (R13390). Catalysed by post-GPI attachment to proteins factor 4: PGAP4 (103915659).

Other genes on the map:
- PIGK (103925164): GPI-anchor transamidase subunit K [K05290]
- 103925579: GPI-anchor transamidase subunit S [K05291]
- PIGT (103912414): GPI-anchor transamidase subunit T [K05292]
- PIGU (103921399): GPI-anchor transamidase subunit U [K05293]

Modules complete in this genome:
- GPI-anchor biosynthesis, core oligosaccharide (M00065)
